Lipid metabolism > lipid degradation > fatty acid degradation > glyoxylate cycle > malate synthase
Fragaria vesca, MapMan bin assignment (PLAZA 5.0)

Identifier: 5.7.3.6.4
Parent bin: Lipid metabolism > lipid degradation > fatty acid degradation > glyoxylate cycle

Genes assigned to this bin (1):
- FvH4_5g07710
